Organism: Paenibacillus albus. Proteins placed by automatic annotation (unreviewed entries).

Sub-pathway: L-threonine from L-aspartate
Step 1 of 5: aspartate kinase (EC 2.7.2.4). Genes: dapG (EJC50_15440, A0A3Q8X5L5), EJC50_13850 (A0A3S9A4F6)
  L-aspartate + ATP = 4-phospho-L-aspartate + ADP [RHEA:23776]
Step 3 of 5: homoserine dehydrogenase (EC 1.1.1.3). Genes: EJC50_23270 (A0A3Q8XA37)
  L-homoserine + NADP(+) = L-aspartate 4-semialdehyde + NADPH + H(+) [RHEA:15761]
Step 4 of 5: homoserine kinase (EC 2.7.1.39). Genes: thrB (EJC50_23260, A0A3S9A9A5)
  L-homoserine + ATP = O-phospho-L-homoserine + ADP + H(+) [RHEA:13985]
Step 5 of 5: threonine synthase (EC 4.2.3.1). Genes: EJC50_23265 (A0A3Q8X7J6), thrC (EJC50_15705, A0A3S9ADD8)
  O-phospho-L-homoserine + H2O = L-threonine + phosphate [RHEA:10840]

Pathway: L-threonine biosynthesis (amino-acid biosynthesis) in Paenibacillus albus.
